Protein ubiquitination in Cucurbita moschata

Class: Protein modification. Proteins placed by automatic annotation (unreviewed entries).

Member: peptidylprolyl isomerase (EC 5.2.1.8). Genes: LOC111463531 (A0A6J1HH97)
  [protein]-peptidylproline (omega=180) = [protein]-peptidylproline (omega=0) [RHEA:16237]
Other members. Genes: A0A2D2VZT2, A0A2D2VZT8, LOC111430108 (A0A6J1E275), LOC111430276 (A0A6J1E2N5), LOC111430668 (A0A6J1E491), LOC111430738 (A0A6J1E4M2), LOC111430841 (A0A6J1E5S8), LOC111431320 (A0A6J1E734), LOC111431336 (A0A6J1E762), LOC111430828 (A0A6J1E8F7), LOC111430391 (A0A6J1E8K8), LOC111431779 (A0A6J1E8M0), LOC111431961 (A0A6J1E9A6), LOC111431962 (A0A6J1E9J5), LOC111432079 (A0A6J1E9J6), LOC111430661 (A0A6J1E9P7), LOC111432499 (A0A6J1EB23), LOC111432512 (A0A6J1EBG4), LOC111431062 (A0A6J1EBI5), LOC111433091 (A0A6J1ED53), LOC111433262 (A0A6J1ED91), LOC111433412 (A0A6J1EDZ4), LOC111432478 (A0A6J1EEF1), LOC111431931 (A0A6J1EEZ6), LOC111433748 (A0A6J1EF39), LOC111433793 (A0A6J1EFB8), LOC111432065 (A0A6J1EFK0), LOC111433763 (A0A6J1EG00), LOC111434167 (A0A6J1EGQ6), LOC111434176 (A0A6J1EGS5), LOC111434282 (A0A6J1EH89), LOC111433592 (A0A6J1EI23), LOC111434557 (A0A6J1EI25), LOC111434297 (A0A6J1EI41), LOC111434900 (A0A6J1EJK6), LOC111433961 (A0A6J1EJS4), LOC111435226 (A0A6J1EJT1), LOC111435156 (A0A6J1EKE0), LOC111435709 (A0A6J1ELF7), LOC111435802 (A0A6J1ELW5), LOC111435989 (A0A6J1EMP9), LOC111435772 (A0A6J1EMQ2), LOC111435816 (A0A6J1EMX8), LOC111436299 (A0A6J1ENP4), LOC111436088 (A0A6J1ENR1), LOC111436343 (A0A6J1ENU9), LOC111436065 (A0A6J1ENZ9), LOC111436170 (A0A6J1EPD7), LOC111436380 (A0A6J1EQ65), LOC111437136 (A0A6J1ERI0), LOC111437151 (A0A6J1ERV6), LOC111435553 (A0A6J1ESE8), LOC111437312 (A0A6J1ESF3), LOC111437448 (A0A6J1ESY5), LOC111437439 (A0A6J1ESZ5), LOC111438339 (A0A6J1EVV1), LOC111438749 (A0A6J1EWH8), LOC111439467 (A0A6J1EXN9), LOC111437432 (A0A6J1EXP0), LOC111439469 (A0A6J1EYB5), LOC111437457 (A0A6J1EYU4), LOC111441011 (A0A6J1EZP1), LOC111440866 (A0A6J1EZU1), LOC111441113 (A0A6J1F029), LOC111441068 (A0A6J1F0L5), LOC111441111 (A0A6J1F0S1), LOC111441690 (A0A6J1F238), LOC111441863 (A0A6J1F2U2), LOC111441880 (A0A6J1F2X8), LOC111439459 (A0A6J1F3F7), LOC111442044 (A0A6J1F3H4), LOC111441954 (A0A6J1F461), LOC111442419 (A0A6J1F545), LOC111441022 (A0A6J1F5I8), LOC111441493 (A0A6J1F786), LOC111442830 (A0A6J1F7M0), LOC111443503 (A0A6J1F9D5), LOC111443653 (A0A6J1FA26), LOC111443695 (A0A6J1FA79), LOC111444033 (A0A6J1FC00), LOC111444236 (A0A6J1FCV6), LOC111445006 (A0A6J1FFL6), LOC111445421 (A0A6J1FG80), LOC111445137 (A0A6J1FG87), LOC111443920 (A0A6J1FGA9), LOC111443677 (A0A6J1FGF4), LOC111445968 (A0A6J1FI46), LOC111445603 (A0A6J1FID8), LOC111445620 (A0A6J1FIG8), LOC111444256 (A0A6J1FIK3), LOC111444642 (A0A6J1FJL6), LOC111444775 (A0A6J1FK72), LOC111446650 (A0A6J1FKS4), LOC111445559 (A0A6J1FNQ0), LOC111447642 (A0A6J1FPJ6), LOC111447717 (A0A6J1FPV6), LOC111447517 (A0A6J1FQF5), LOC111447583 (A0A6J1FQP8), LOC111448048 (A0A6J1FR99), LOC111447538 (A0A6J1FRL1), LOC111447894 (A0A6J1FRW6), LOC111447692 (A0A6J1FS88), LOC111447739 (A0A6J1FSF9), LOC111447749 (A0A6J1FSH4), LOC111448479 (A0A6J1FSY2), LOC111448562 (A0A6J1FT89), LOC111448344 (A0A6J1FTK1), LOC111448373 (A0A6J1FTT1), LOC111448273 (A0A6J1FUK7), LOC111447084 (A0A6J1FUY5), LOC111448849 (A0A6J1FVJ5), LOC111448502 (A0A6J1FVL7), LOC111448510 (A0A6J1FVM5), LOC111447857 (A0A6J1FW45), LOC111447649 (A0A6J1FWS0), LOC111447660 (A0A6J1FWS8), LOC111449010 (A0A6J1FWZ6), LOC111448359 (A0A6J1FX97), LOC111447891 (A0A6J1FXA5), LOC111448405 (A0A6J1FXC1), LOC111448157 (A0A6J1FXR1), LOC111448788 (A0A6J1FYK9), LOC111449237 (A0A6J1FZ42), LOC111449298 (A0A6J1FZG7), LOC111449471 (A0A6J1FZZ8), LOC111449470 (A0A6J1G040), LOC111449552 (A0A6J1G0E6), LOC111449770 (A0A6J1G1B6), LOC111449792 (A0A6J1G1D3), LOC111449852 (A0A6J1G1N0), LOC111449987 (A0A6J1G283), LOC111450031 (A0A6J1G2C6), LOC111450265 (A0A6J1G2R1), LOC111450329 (A0A6J1G2W9), LOC111450328 (A0A6J1G303), LOC111450728 (A0A6J1G4U5), LOC111450845 (A0A6J1G4X7), LOC111451128 (A0A6J1G5P3), LOC111451205 (A0A6J1G683), LOC111451218 (A0A6J1G6A0), LOC111451433 (A0A6J1G6Z2), LOC111451471 (A0A6J1G743), LOC111451453 (A0A6J1G7G9), LOC111451667 (A0A6J1G7V3), LOC111451669 (A0A6J1G7Z9), LOC111451589 (A0A6J1G815), LOC111451844 (A0A6J1G921), LOC111451836 (A0A6J1G945), LOC111452200 (A0A6J1G9M2), LOC111452475 (A0A6J1GBI4), LOC111452670 (A0A6J1GBJ3), LOC111452508 (A0A6J1GBP1), LOC111452818 (A0A6J1GC82), LOC111452870 (A0A6J1GCB6), LOC111452948 (A0A6J1GCG3), LOC111452957 (A0A6J1GCH7), LOC111452965 (A0A6J1GCL7), LOC111452774 (A0A6J1GCQ5), LOC111453059 (A0A6J1GCY1), LOC111453103 (A0A6J1GD62), LOC111453011 (A0A6J1GDH2), LOC111453282 (A0A6J1GDY4), LOC111453362 (A0A6J1GE93), LOC111453431 (A0A6J1GEH2), LOC111453447 (A0A6J1GEJ3), LOC111453547 (A0A6J1GEV5), LOC111453788 (A0A6J1GFU5), LOC111453856 (A0A6J1GG56), LOC111453790 (A0A6J1GGQ8), LOC111454080 (A0A6J1GGW7), LOC111454102 (A0A6J1GGZ6), LOC111454182 (A0A6J1GH79), LOC111454038 (A0A6J1GHN9), LOC111454320 (A0A6J1GHU8), LOC111454509 (A0A6J1GIL0), LOC111454489 (A0A6J1GJP4), LOC111455097 (A0A6J1GKB1), LOC111455050 (A0A6J1GKE4), LOC111455213 (A0A6J1GKR2), LOC111455449 (A0A6J1GLI7), LOC111455370 (A0A6J1GLI9), LOC111455444 (A0A6J1GLW5), LOC111455173 (A0A6J1GLZ0), LOC111455240 (A0A6J1GM84), LOC111455841 (A0A6J1GMF0), LOC111455845 (A0A6J1GMP4), LOC111456461 (A0A6J1GQ55), LOC111456190 (A0A6J1GQL0), LOC111456265 (A0A6J1GQT7), LOC111457045 (A0A6J1GSI9), LOC111456904 (A0A6J1GTW7), LOC111457742 (A0A6J1GV98), LOC111457220 (A0A6J1GVD2), LOC111458128 (A0A6J1GWC3), LOC111458198 (A0A6J1GWN8), LOC111457924 (A0A6J1GX07), LOC111458295 (A0A6J1GX18), LOC111458334 (A0A6J1GX87), LOC111458351 (A0A6J1GXB1), LOC111458421 (A0A6J1GXI6), LOC111458302 (A0A6J1GYB0), LOC111458405 (A0A6J1GYU3), LOC111458769 (A0A6J1GYV6), LOC111458593 (A0A6J1GZM1), LOC111458404 (A0A6J1H051), LOC111459288 (A0A6J1H0D9), LOC111459486 (A0A6J1H1F3), LOC111459527 (A0A6J1H1K9), LOC111459513 (A0A6J1H2J5), LOC111459995 (A0A6J1H2X8), LOC111459767 (A0A6J1H3G6), LOC111460185 (A0A6J1H3L1), LOC111459868 (A0A6J1H3W9), LOC111460728 (A0A6J1H5I9), LOC111460827 (A0A6J1H5W7), LOC111460075 (A0A6J1H6I8), LOC111460927 (A0A6J1H6M1), LOC111460768 (A0A6J1H711), LOC111461090 (A0A6J1H7C0), LOC111460841 (A0A6J1H7D1), LOC111461316 (A0A6J1H7U2), LOC111461337 (A0A6J1H7W2), LOC111461323 (A0A6J1H9E3), LOC111460925 (A0A6J1H9U5), LOC111461696 (A0A6J1HAU5), LOC111461228 (A0A6J1HB87), LOC111462609 (A0A6J1HBL9), LOC111462592 (A0A6J1HBU9), LOC111462386 (A0A6J1HCJ0), LOC111462860 (A0A6J1HCN0), LOC111462914 (A0A6J1HCU9), LOC111461732 (A0A6J1HD28), LOC111462883 (A0A6J1HD61), LOC111462708 (A0A6J1HEB6), LOC111463274 (A0A6J1HEL8), LOC111462898 (A0A6J1HEW8), LOC111463255 (A0A6J1HG40), LOC111462785 (A0A6J1HGN0), LOC111463342 (A0A6J1HGS1), LOC111463585 (A0A6J1HHS1), LOC111463154 (A0A6J1HI07), LOC111463260 (A0A6J1HID1), LOC111463871 (A0A6J1HID6), LOC111464366 (A0A6J1HIK6), LOC111463913 (A0A6J1HIL0), LOC111463410 (A0A6J1HJ58), LOC111464102 (A0A6J1HJG2), LOC111464742 (A0A6J1HJU0), LOC111463847 (A0A6J1HKI4), LOC111463870 (A0A6J1HKK5), LOC111464741 (A0A6J1HLQ2), LOC111464857 (A0A6J1HM28), LOC111464930 (A0A6J1HMI1), LOC111464384 (A0A6J1HMW7)
